One subsystem of Lelliottia_amnigena_S43_bc43_testmultiplegenomes (TheMEMOLab/SalmonMicrobialGenomeAtlas_SMGA), a genome-scale metabolic model of Lelliottia amnigena: 27 reactions and 64 genes.

reaction | equation | compartment | EC | gene rule | PMID
D-cysteine desulfhydrase | D-Cysteine + Water => Hydrogen sulfide + Ammonium + Pyruvate | cytosol | 4.4.1.15 | Lelliottia_amnigena_S43_bc43__testmultiplegenomes.RAST.CDS.707 or Lelliottia_amnigena_S43_bc43__testmultiplegenomes.RAST.CDS.708 | -
cysteine synthase | O-Acetyl-L-serine + Hydrogen sulfide => Acetate + L-cysteine + proton | cytosol | 2.5.1.47, 2.5.1.65 | (Lelliottia_amnigena_S43_bc43__testmultiplegenomes.RAST.CDS.2649 or Lelliottia_amnigena_S43_bc43__testmultiplegenomes.RAST.CDS.2650) or (Lelliottia_amnigena_S43_bc43__testmultiplegenomes.RAST.CDS.2641 or Lelliottia_amnigena_S43_bc43__testmultiplegenomes.RAST.CDS.2642) | -
cysteine synthase (Thiosulfate) | O-Acetyl-L-serine + Reduced thioredoxin + thiosulfate(2-) <=> Acetate + L-cysteine + proton + Sulfite + Oxidized thioredoxin | cytosol | - | Lelliottia_amnigena_S43_bc43__testmultiplegenomes.RAST.CDS.2642 or Lelliottia_amnigena_S43_bc43__testmultiplegenomes.RAST.CDS.2641 | -
Cysteine Desulfhydrase | L-cysteine + Water => Hydrogen sulfide + Ammonium + Pyruvate | cytosol | 4.4.1.1, 4.4.1.28, 4.4.1.8 | Lelliottia_amnigena_S43_bc43__testmultiplegenomes.RAST.CDS.7668 | -
O-succinylhomoserine lyase (H2S), irreversible | Hydrogen sulfide + O-Succinyl-L-homoserine => proton + L-homocysteine + Succinate | cytosol | 2.5.1.-, 2.5.1.48 | Lelliottia_amnigena_S43_bc43__testmultiplegenomes.RAST.CDS.4927 | -
Cystathionine Beta-Synthase | L-homocysteine + L-serine => L-cystathionine + Water | cytosol | 4.2.1.22 | Lelliottia_amnigena_S43_bc43__testmultiplegenomes.RAST.CDS.7670 or Lelliottia_amnigena_S43_bc43__testmultiplegenomes.RAST.CDS.7669 or Lelliottia_amnigena_S43_bc43__testmultiplegenomes.RAST.CDS.7671 | -
Cystathionine G-Lyase | L-cystathionine + Water => 2-Oxobutanoate + L-cysteine + Ammonium | cytosol | 4.4.1.1 | Lelliottia_amnigena_S43_bc43__testmultiplegenomes.RAST.CDS.7668 | -
Cysteine Transaminase | 2-Oxoglutarate + L-cysteine <=> L-glutamate + 3-mercaptopyruvate | cytosol | 2.6.1.1, 2.6.1.3 | Lelliottia_amnigena_S43_bc43__testmultiplegenomes.RAST.CDS.6205 or Lelliottia_amnigena_S43_bc43__testmultiplegenomes.RAST.CDS.6433 or Lelliottia_amnigena_S43_bc43__testmultiplegenomes.RAST.CDS.7015 or Lelliottia_amnigena_S43_bc43__testmultiplegenomes.RAST.CDS.6206 or Lelliottia_amnigena_S43_bc43__testmultiplegenomes.RAST.CDS.7016 or Lelliottia_amnigena_S43_bc43__testmultiplegenomes.RAST.CDS.1449 or Lelliottia_amnigena_S43_bc43__testmultiplegenomes.RAST.CDS.5444 or Lelliottia_amnigena_S43_bc43__testmultiplegenomes.RAST.CDS.5443 or Lelliottia_amnigena_S43_bc43__testmultiplegenomes.RAST.CDS.6432 or Lelliottia_amnigena_S43_bc43__testmultiplegenomes.RAST.CDS.6187 | -
O-Acetyl-L-homoserine succinate-lyase (adding cysteine) | O-Acetyl-L-homoserine + L-cysteine => Acetate + L-cystathionine + proton | cytosol | 2.5.1.48 | Lelliottia_amnigena_S43_bc43__testmultiplegenomes.RAST.CDS.4927 | -
cystathionine b-lyase | L-cystathionine + Water => L-homocysteine + Ammonium + Pyruvate | cytosol | 4.4.1.8 | Lelliottia_amnigena_S43_bc43__testmultiplegenomes.RAST.CDS.3716 or Lelliottia_amnigena_S43_bc43__testmultiplegenomes.RAST.CDS.3717 | -
homocysteine S-methyltransferase | S-Adenosyl-L-methionine + L-homocysteine => S-Adenosyl-L-homocysteine + proton + L-methionine | cytosol | 2.1.1, 2.1.1.10 | Lelliottia_amnigena_S43_bc43__testmultiplegenomes.RAST.CDS.5982 or Lelliottia_amnigena_S43_bc43__testmultiplegenomes.RAST.CDS.5983 | -
Methyltransferase | 5 Methyltetrahydropteroyltri L glutamate + S-Adenosyl-L-homocysteine + proton <=> S-Adenosyl-L-methionine + Tetrahydropteroyltri L glutamate | cytosol | - | Lelliottia_amnigena_S43_bc43__testmultiplegenomes.RAST.CDS.4806 or Lelliottia_amnigena_S43_bc43__testmultiplegenomes.RAST.CDS.4807 or Lelliottia_amnigena_S43_bc43__testmultiplegenomes.RAST.CDS.1908 or Lelliottia_amnigena_S43_bc43__testmultiplegenomes.RAST.CDS.1907 or Lelliottia_amnigena_S43_bc43__testmultiplegenomes.RAST.CDS.4805 | -
S-adenosylhomocysteine nucleosidase reversible | S-Adenosyl-L-homocysteine + Water <=> Adenine + S-Ribosyl-L-homocysteine | cytosol | 3.2.2.9 | Lelliottia_amnigena_S43_bc43__testmultiplegenomes.RAST.CDS.5839 | -
S-ribosylhomocysteine cleavage enzyme | S-Ribosyl-L-homocysteine => 4,5-dihydroxy-2,3-pentanedione + L-homocysteine | cytosol | 4.4.1.21 | Lelliottia_amnigena_S43_bc43__testmultiplegenomes.RAST.CDS.3122 or Lelliottia_amnigena_S43_bc43__testmultiplegenomes.RAST.CDS.3121 | -
Homocysteine Methyltransferase | L-homocysteine + S-Methyl-L-methionine => proton + 2 L-methionine | cytosol | 2.1.1.10 | Lelliottia_amnigena_S43_bc43__testmultiplegenomes.RAST.CDS.5982 or Lelliottia_amnigena_S43_bc43__testmultiplegenomes.RAST.CDS.5983 | -
Methionine Adenosyltransferase | ATP + Water + L-methionine => S-Adenosyl-L-methionine + hydrogenphosphate + Diphosphate | cytosol | 2.5.1.6 | Lelliottia_amnigena_S43_bc43__testmultiplegenomes.RAST.CDS.3503 or Lelliottia_amnigena_S43_bc43__testmultiplegenomes.RAST.CDS.3504 or Lelliottia_amnigena_S43_bc43__testmultiplegenomes.RAST.CDS.3502 | -
5-MethyltetrahydrofolateL-homocysteine S-methyltransferase | 5-Methyltetrahydrofolate + L-homocysteine <=> proton + L-methionine + 5,6,7,8-Tetrahydrofolate | cytosol | - | Lelliottia_amnigena_S43_bc43__testmultiplegenomes.RAST.CDS.245 or Lelliottia_amnigena_S43_bc43__testmultiplegenomes.RAST.CDS.246 | -
5 methyltetrahydropteroyltriglutamate homocysteine S methyltransferase | 5 Methyltetrahydropteroyltri L glutamate + L-homocysteine => L-methionine + Tetrahydropteroyltri L glutamate | cytosol | - | Lelliottia_amnigena_S43_bc43__testmultiplegenomes.RAST.CDS.4805 or Lelliottia_amnigena_S43_bc43__testmultiplegenomes.RAST.CDS.1907 or Lelliottia_amnigena_S43_bc43__testmultiplegenomes.RAST.CDS.1908 or Lelliottia_amnigena_S43_bc43__testmultiplegenomes.RAST.CDS.4806 or Lelliottia_amnigena_S43_bc43__testmultiplegenomes.RAST.CDS.4807 | -
O-succinylhomoserine lyase (L-cysteine) | L-cysteine + O-Succinyl-L-homoserine => L-cystathionine + proton + Succinate | cytosol | 2.5.1.48 | Lelliottia_amnigena_S43_bc43__testmultiplegenomes.RAST.CDS.4927 | -
homoserine O-succinyltransferase | L-homoserine + Succinyl-CoA => Coenzyme A + O-Succinyl-L-homoserine | cytosol | 2.3.1.46 | Lelliottia_amnigena_S43_bc43__testmultiplegenomes.RAST.CDS.253 | -
O-succinylhomoserine lyase (elimination) | Water + O-Succinyl-L-homoserine => 2-Oxobutanoate + proton + Ammonium + Succinate | cytosol | - | Lelliottia_amnigena_S43_bc43__testmultiplegenomes.RAST.CDS.4927 | -
L-methionine-S-oxide reductase | L-Methionine Sulfoxide + Reduced thioredoxin => Water + L-methionine + Oxidized thioredoxin | cytosol | 1.8.4.13, 1.8.4.14 | Lelliottia_amnigena_S43_bc43__testmultiplegenomes.RAST.CDS.342 or Lelliottia_amnigena_S43_bc43__testmultiplegenomes.RAST.CDS.344 or Lelliottia_amnigena_S43_bc43__testmultiplegenomes.RAST.CDS.345 or Lelliottia_amnigena_S43_bc43__testmultiplegenomes.RAST.CDS.343 | -
L-methionine-R-sulfoxide reductase | L-methionine-R-sulfoxide + Reduced thioredoxin => Water + L-methionine + Oxidized thioredoxin | cytosol | 1.8.4.14 | Lelliottia_amnigena_S43_bc43__testmultiplegenomes.RAST.CDS.2438 | -
phosphoadenylyl-sulfate reductase (glutaredoxin) | glutaredoxin (reduced) + Phosphoadenosine phosphosulfate => glutaredoxin (oxidized) + 2 proton + adenosine 3,5-bismonophosphate(4-) + Sulfite | cytosol | 1.8.4.8 | Lelliottia_amnigena_S43_bc43__testmultiplegenomes.RAST.CDS.435 or Lelliottia_amnigena_S43_bc43__testmultiplegenomes.RAST.CDS.7263 or Lelliottia_amnigena_S43_bc43__testmultiplegenomes.RAST.CDS.6863 | -
RE3009C | Phosphoadenosine phosphosulfate + Reduced thioredoxin => 2 proton + adenosine 3,5-bismonophosphate(4-) + Sulfite + Oxidized thioredoxin | cytosol | - | (Lelliottia_amnigena_S43_bc43__testmultiplegenomes.RAST.CDS.3215 or Lelliottia_amnigena_S43_bc43__testmultiplegenomes.RAST.CDS.3216) or Lelliottia_amnigena_S43_bc43__testmultiplegenomes.RAST.CDS.4879 | -
serine O-acetyltransferase | Acetyl-CoA + L-serine <=> O-Acetyl-L-serine + Coenzyme A | cytosol | 2.3.1.30 | Lelliottia_amnigena_S43_bc43__testmultiplegenomes.RAST.CDS.6454 or Lelliottia_amnigena_S43_bc43__testmultiplegenomes.RAST.CDS.6453 or Lelliottia_amnigena_S43_bc43__testmultiplegenomes.RAST.CDS.6456 or Lelliottia_amnigena_S43_bc43__testmultiplegenomes.RAST.CDS.6450 or Lelliottia_amnigena_S43_bc43__testmultiplegenomes.RAST.CDS.6452 or Lelliottia_amnigena_S43_bc43__testmultiplegenomes.RAST.CDS.6455 | -
L-Serine Ammonia-Lyase Ec:4.3.1.17 | L-serine => Ammonium + Pyruvate | cytosol | - | ((Lelliottia_amnigena_S43_bc43__testmultiplegenomes.RAST.CDS.3269 or Lelliottia_amnigena_S43_bc43__testmultiplegenomes.RAST.CDS.3270 or Lelliottia_amnigena_S43_bc43__testmultiplegenomes.RAST.CDS.2411) and (Lelliottia_amnigena_S43_bc43__testmultiplegenomes.RAST.CDS.3270 or Lelliottia_amnigena_S43_bc43__testmultiplegenomes.RAST.CDS.3269 or Lelliottia_amnigena_S43_bc43__testmultiplegenomes.RAST.CDS.2411)) or (Lelliottia_amnigena_S43_bc43__testmultiplegenomes.RAST.CDS.3945 or Lelliottia_amnigena_S43_bc43__testmultiplegenomes.RAST.CDS.3944 or Lelliottia_amnigena_S43_bc43__testmultiplegenomes.RAST.CDS.3947 or Lelliottia_amnigena_S43_bc43__testmultiplegenomes.RAST.CDS.3946) or Lelliottia_amnigena_S43_bc43__testmultiplegenomes.RAST.CDS.4890 | -

Subsystem: Methionine and cysteine metabolism